Pantothenate and CoA biosynthesis - Leptotrichia sp. oral taxon 498
KEGG pathway leq00770
Organism: Leptotrichia sp. oral taxon 498 (Prokaryotes > Bacteria > Fusobacteriota > Leptotrichia)
Derived from the reference map by orthology, which does not show that the pathway is active here.
Class: Metabolism > Metabolism of cofactors and vitamins

## Coenzyme A biosynthesis, pantothenate => CoA (module M00120, partly present)
1. Pantothenate => D-4'-Phosphopantothenate. ATP + Pantothenate <=> ADP + D-4'-Phosphopantothenate (R03018, EC 2.7.1.33). Catalysed by type III pantothenate kinase: BCB68_02380.
2. D-4'-Phosphopantothenate => (R)-4'-Phosphopantothenoyl-L-cysteine. Reaction R04230 or R04231. No gene is listed for this step.
3. (R)-4'-Phosphopantothenoyl-L-cysteine => Pantetheine 4'-phosphate. Reaction R03269. No gene is listed for this step.
4. Pantetheine 4'-phosphate <=> Dephospho-CoA. ATP + Pantetheine 4'-phosphate <=> Diphosphate + Dephospho-CoA (R03035, EC 2.7.7.3). Catalysed by pantetheine-phosphate adenylyltransferase: BCB68_10180.
5. Dephospho-CoA => CoA. ATP + Dephospho-CoA <=> ADP + CoA (R00130, EC 2.7.1.24). Catalysed by dephospho-CoA kinase: BCB68_06190.

## Further reactions
  L-Valine <=> 3-Methyl-2-oxobutanoic acid. L-Valine + 2-Oxoglutarate <=> 3-Methyl-2-oxobutanoic acid + L-Glutamate (R01214, EC 2.6.1.42). Catalysed by branched-chain amino acid aminotransferase: BCB68_03675.
  CoA + Apo-[acyl-carrier protein] => Acyl-carrier protein + Adenosine 3',5'-bisphosphate. CoA + Apo-[acyl-carrier protein] <=> Adenosine 3',5'-bisphosphate + Acyl-carrier protein (R01625, EC 2.7.8.7). Catalysed by holo-[acyl-carrier protein] synthase: BCB68_02645.
  Acyl-carrier protein => Pantetheine 4'-phosphate + Apo-[acyl-carrier protein]. Acyl-carrier protein + H2O <=> Pantetheine 4'-phosphate + Apo-[acyl-carrier protein] (R01623, EC 3.1.4.14). Catalysed by acyl carrier protein phosphodiesterase: BCB68_02555.
  Pyruvate => (S)-2-Acetolactate. (S)-2-Acetolactate + CO2 <=> 2 Pyruvate (R00226, EC 2.2.1.6). Catalysed by acetolactate synthase I/II/III large subunit: BCB68_06600; acetolactate synthase I/III small subunit: BCB68_06605.
  (S)-2-Acetolactate => (R)-2,3-Dihydroxy-3-methylbutanoate. (R)-2,3-Dihydroxy-3-methylbutanoate + NADP+ <=> (S)-2-Acetolactate + NADPH + H+ (R04439, EC 1.1.1.86). Catalysed by ketol-acid reductoisomerase: BCB68_06770.
  (R)-2,3-Dihydroxy-3-methylbutanoate => 3-Methyl-2-oxobutanoic acid. (R)-2,3-Dihydroxy-3-methylbutanoate <=> 3-Methyl-2-oxobutanoic acid + H2O (R04441, EC 4.2.1.9). Catalysed by dihydroxy-acid dehydratase: BCB68_06580.
  Pantetheine => Pantetheine 4'-phosphate. ATP + Pantetheine <=> ADP + Pantetheine 4'-phosphate (R02971, EC 2.7.1.33). Catalysed by type III pantothenate kinase: BCB68_02380.
  N-((R)-Pantothenoyl)-L-cysteine => (R)-4'-Phosphopantothenoyl-L-cysteine. ATP + N-((R)-Pantothenoyl)-L-cysteine <=> ADP + (R)-4'-Phosphopantothenoyl-L-cysteine (R04391, EC 2.7.1.33). Catalysed by type III pantothenate kinase: BCB68_02380.

## Modules complete in this genome
  Valine/isoleucine biosynthesis, pyruvate => valine / 2-oxobutanoate => isoleucine (M00019)
